L-lysine biosynthesis via DAP pathway in Gracilibacillus oryzae

Class: Amino-acid biosynthesis. Proteins placed by automatic annotation (unreviewed entries).

Sub-pathway: (S)-tetrahydrodipicolinate from L-aspartate
Step 1 of 4: aspartate kinase (EC 2.7.2.4). Genes: dapG (F9U64_04000, A0A7C8KSF9), F9U64_05295 (A0A7C8KTW7)
  L-aspartate + ATP = 4-phospho-L-aspartate + ADP [RHEA:23776]
Step 2 of 4: aspartate-semialdehyde dehydrogenase (EC 1.2.1.11). Genes: asd (F9U64_03995, A0A7C8GV54)
  L-aspartate 4-semialdehyde + phosphate + NADP(+) = 4-phospho-L-aspartate + NADPH + H(+) [RHEA:24284]
Step 3 of 4: 4-hydroxy-tetrahydrodipicolinate synthase (EC 4.3.3.7). Genes: dapA (F9U64_04445, A0A7C8GUS2), dapA (F9U64_04005, A0A7C8KWA1)
  L-aspartate 4-semialdehyde + pyruvate = (2S,4S)-4-hydroxy-2,3,4,5-tetrahydrodipicolinate + H2O + H(+) [RHEA:34171]
Step 4 of 4: 4-hydroxy-tetrahydrodipicolinate reductase (EC 1.17.1.8). Genes: dapB (F9U64_04770, A0A7C8KVS5)
  (S)-2,3,4,5-tetrahydrodipicolinate + NAD(+) + H2O = (2S,4S)-4-hydroxy-2,3,4,5-tetrahydrodipicolinate + NADH + H(+) [RHEA:35323]
  (S)-2,3,4,5-tetrahydrodipicolinate + NADP(+) + H2O = (2S,4S)-4-hydroxy-2,3,4,5-tetrahydrodipicolinate + NADPH + H(+) [RHEA:35331]

Sub-pathway: LL-2,6-diaminopimelate from (S)-tetrahydrodipicolinate (acetylase route)
Step 1 of 3: tetrahydrodipicolinate N-acetyltransferase (EC 2.3.1.89). Genes: dapD (F9U64_02975, A0A7C8KX05)
  (S)-2,3,4,5-tetrahydrodipicolinate + acetyl-CoA + H2O = L-2-acetamido-6-oxoheptanedioate + CoA [RHEA:13085]
Step 3 of 3: N-acetyldiaminopimelate deacetylase (EC 3.5.1.47). Genes: F9U64_02980 (A0A7C8L110)
  N-acetyl-(2S,6S)-2,6-diaminopimelate + H2O = (2S,6S)-2,6-diaminopimelate + acetate [RHEA:20405]

Sub-pathway: DL-2,6-diaminopimelate from LL-2,6-diaminopimelate
Step 1 of 1: diaminopimelate epimerase (EC 5.1.1.7). Genes: dapF (F9U64_13180, A0A7C8GSL1)
  (2S,6S)-2,6-diaminopimelate = meso-2,6-diaminopimelate [RHEA:15393]

Sub-pathway: L-lysine from DL-2,6-diaminopimelate
Step 1 of 1: diaminopimelate decarboxylase (EC 4.1.1.20). Genes: lysA (F9U64_05105, A0A7C8KWR6)
  meso-2,6-diaminopimelate + H(+) = L-lysine + CO2 [RHEA:15101]
